# Nonribosomal peptide structures - Limosilactobacillus gastricus
KEGG pathway lgas01054
Organism: Limosilactobacillus gastricus (Prokaryotes > Bacteria > Bacilli > Limosilactobacillus)
The steps and any description are KEGG's general ones. This genome's genes are matched to them by orthology.
Class: Metabolism > Metabolism of terpenoids and polyketides

[Genes]
LG045_01090: amino acid racemase [K01779; EC 5.1.1.13]
LG045_07770: amino acid racemase [K01779; EC 5.1.1.13]
